Organism: Ricinus communis. PlantSEED functional roles with their genes and reactions; genes were assigned by protein similarity to curated Arabidopsis enzymes.

3-hydroxyacyl-[acyl-carrier-protein] dehydratase, FabZ form (EC 4.2.1.59)
  genes: 55600.m000024, 30200.m000354
  R-3-hydroxy-cis-vaccenoyl-ACPs <=> H2O + a cis-vaccen-2-enoyl-[acp]
  (R)-3-Hydroxydecanoyl-[acyl-carrier protein] <=> H2O + Trans-D2-decenoyl-ACPs
  R-3-Hydroxypalmitoyl-ACPs <=> H2O + H+ + (2E)-Hexadecenoyl-[acp]
  D-3-Hydroxydodecanoyl-[acp] <=> H2O + (2E)-Dodecenoyl-[acp]
  3-Hydroxy-octanoyl-ACPs <=> H2O + (2E)-Octenoyl-[acp]
  D-3-Hydroxyhexanoyl-[acp] <=> H2O + (2E)-Hexenoyl-[acp]
  Beta-3-hydroxybutyryl-ACPs <=> H2O + Crotonyl-ACPs
  HMA <=> H2O + (2E)-Tetradecenoyl-[acp]
  R-3-hydroxystearoyl-ACPs <=> H2O + (2E)-Octadecenoyl-[acp]
3-oxoacyl-[acyl-carrier protein] reductase (EC 1.1.1.100)
  genes: 30147.m013777, 57459.m000014, 29929.m004732
  NADP + (R)-3-Hydroxydecanoyl-[acyl-carrier protein] <=> NADPH + H+ + 3-oxodecanoyl-acp
  NADP + R-3-hydroxy-cis-vaccenoyl-ACPs <=> NADPH + H+ + 3-oxo-cis-vaccenoyl-ACPs
  NADPH + H+ + Acetoacetyl-ACP <=> NADP + Beta-3-hydroxybutyryl-ACPs
  NADP + D-3-Hydroxydodecanoyl-[acp] <=> NADPH + 3-oxododecanoyl-acp
  NADP + R-3-hydroxystearoyl-ACPs <=> NADPH + H+ + 3-Oxostearoyl-[acp]
  NADP + D-3-Hydroxyhexanoyl-[acp] <=> NADPH + 3-Oxohexanoyl-[acp]
  NADP + 3-Hydroxy-octanoyl-ACPs <=> NADPH + H+ + 3-oxooctanoyl-acp
  NADP + HMA <=> NADPH + 3-oxotetradecanoyl-acp
  NADP + R-3-Hydroxypalmitoyl-ACPs <=> NADPH + H+ + 3-oxohexadecanoyl-acp
Oleoyl-[acyl carrier protein] thioesterase (EC 3.1.2.14)
  genes: 30217.m000262, 30147.m014468, 29848.m004677, 29841.m002744, 29660.m000782
  H2O + H+ + Oleoyl-ACPs <=> Oleate + ACP
  H2O + Cis-vaccenoyl-ACPs <=> H+ + ACP + (Z)-11-octadecenoic acid
3-oxoacyl-[acyl-carrier-protein] synthase, KASII (EC 2.3.1.179)
  genes: 29739.m003711
  2 H+ + Malonyl-CoA + Palmitoyl-ACP <=> CoA + CO2 + 3-Oxostearoyl-[acp]

PlantSEED subsystem: Unsaturated Fatty Acid biosynthesis.
Class: Fatty acids
MetaCyc pathways covered: palmitoleate biosynthesis II (plants and bacteria); cis-vaccenate biosynthesis